A KEGG organism pathway
Organism: Epidermidibacterium keratini (Prokaryotes > Bacteria > Actinomycetota > Epidermidibacterium)
Derived from the reference map by orthology, which does not show that the pathway is active here.

[Reaction sequence 1]
1. Palmitoyl-CoA => trans-Hexadec-2-enoyl-CoA. Palmitoyl-CoA + FAD <=> trans-Hexadec-2-enoyl-CoA + FADH2 (R01279, EC 1.3.3.6, 1.3.8.7, 1.3.8.8). Catalysed by acyl-CoA oxidase: EK0264_18075; acyl-CoA dehydrogenase: EK0264_10020, EK0264_10775, EK0264_13535, EK0264_07465, EK0264_04335, EK0264_06215, EK0264_13220, EK0264_10265, EK0264_06090, EK0264_13960; long-chain-acyl-CoA dehydrogenase: EK0264_10310.
2. trans-Hexadec-2-enoyl-CoA <=> (S)-3-Hydroxyhexadecanoyl-CoA. (S)-3-Hydroxyhexadecanoyl-CoA <=> trans-Hexadec-2-enoyl-CoA + H2O (R04738, EC 4.2.1.17). Catalysed by enoyl-CoA hydratase: EK0264_06175, EK0264_16685, EK0264_11445.
3. (S)-3-Hydroxyhexadecanoyl-CoA <=> 3-Oxopalmitoyl-CoA. (S)-3-Hydroxyhexadecanoyl-CoA + NAD+ <=> 3-Oxopalmitoyl-CoA + NADH + H+ (R04737, EC 1.1.1.35). Catalysed by 3-hydroxyacyl-CoA dehydrogenase: EK0264_06305.
4. 3-Oxopalmitoyl-CoA <=> Tetradecanoyl-CoA + Acetyl-CoA. Tetradecanoyl-CoA + Acetyl-CoA <=> CoA + 3-Oxopalmitoyl-CoA (R03991, EC 2.3.1.16). Catalysed by acetyl-CoA acyltransferase: EK0264_09255, EK0264_17950.
5. Tetradecanoyl-CoA => trans-Tetradec-2-enoyl-CoA. Tetradecanoyl-CoA + FAD <=> trans-Tetradec-2-enoyl-CoA + FADH2 (R03990, EC 1.3.3.6, 1.3.8.7, 1.3.8.8). Catalysed by acyl-CoA oxidase: EK0264_18075; acyl-CoA dehydrogenase: EK0264_10020, EK0264_10775, EK0264_13535, EK0264_07465, EK0264_04335, EK0264_06215, EK0264_13220, EK0264_10265, EK0264_06090, EK0264_13960; long-chain-acyl-CoA dehydrogenase: EK0264_10310.
6. trans-Tetradec-2-enoyl-CoA <=> (S)-3-Hydroxytetradecanoyl-CoA. (S)-3-Hydroxytetradecanoyl-CoA <=> trans-Tetradec-2-enoyl-CoA + H2O (R04740, EC 4.2.1.17). Catalysed by enoyl-CoA hydratase: EK0264_06175, EK0264_16685, EK0264_11445.
7. (S)-3-Hydroxytetradecanoyl-CoA <=> 3-Oxotetradecanoyl-CoA. (S)-3-Hydroxytetradecanoyl-CoA + NAD+ <=> 3-Oxotetradecanoyl-CoA + NADH (R04739, EC 1.1.1.35). Catalysed by 3-hydroxyacyl-CoA dehydrogenase: EK0264_06305.
8. 3-Oxotetradecanoyl-CoA <=> Lauroyl-CoA + Acetyl-CoA. Lauroyl-CoA + Acetyl-CoA <=> CoA + 3-Oxotetradecanoyl-CoA (R03858, EC 2.3.1.16). Catalysed by acetyl-CoA acyltransferase: EK0264_09255, EK0264_17950.
9. Lauroyl-CoA => 2-trans-Dodecenoyl-CoA. Lauroyl-CoA + FAD <=> 2-trans-Dodecenoyl-CoA + FADH2 (R03857, EC 1.3.3.6, 1.3.8.7, 1.3.8.8). Catalysed by acyl-CoA oxidase: EK0264_18075; acyl-CoA dehydrogenase: EK0264_10020, EK0264_10775, EK0264_13535, EK0264_07465, EK0264_04335, EK0264_06215, EK0264_13220, EK0264_10265, EK0264_06090, EK0264_13960; long-chain-acyl-CoA dehydrogenase: EK0264_10310.
10. 2-trans-Dodecenoyl-CoA <=> (S)-3-Hydroxydodecanoyl-CoA. (S)-3-Hydroxydodecanoyl-CoA <=> 2-trans-Dodecenoyl-CoA + H2O (R04170, EC 4.2.1.17). Catalysed by enoyl-CoA hydratase: EK0264_06175, EK0264_16685, EK0264_11445.
11. (S)-3-Hydroxydodecanoyl-CoA <=> 3-Oxododecanoyl-CoA. (S)-3-Hydroxydodecanoyl-CoA + NAD+ <=> 3-Oxododecanoyl-CoA + NADH + H+ (R04741, EC 1.1.1.35). Catalysed by 3-hydroxyacyl-CoA dehydrogenase: EK0264_06305.
12. 3-Oxododecanoyl-CoA <=> Decanoyl-CoA + Acetyl-CoA. Decanoyl-CoA + Acetyl-CoA <=> CoA + 3-Oxododecanoyl-CoA (R04742, EC 2.3.1.16). Catalysed by acetyl-CoA acyltransferase: EK0264_09255, EK0264_17950.
13. Decanoyl-CoA => trans-Dec-2-enoyl-CoA. Decanoyl-CoA + FAD <=> trans-Dec-2-enoyl-CoA + FADH2 (R04754, EC 1.3.3.6, 1.3.8.7, 1.3.8.8). Catalysed by acyl-CoA oxidase: EK0264_18075; acyl-CoA dehydrogenase: EK0264_10020, EK0264_10775, EK0264_13535, EK0264_07465, EK0264_04335, EK0264_06215, EK0264_13220, EK0264_10265, EK0264_06090, EK0264_13960; long-chain-acyl-CoA dehydrogenase: EK0264_10310.
14. trans-Dec-2-enoyl-CoA <=> (S)-Hydroxydecanoyl-CoA. (S)-Hydroxydecanoyl-CoA <=> trans-Dec-2-enoyl-CoA + H2O (R04744, EC 4.2.1.17). Catalysed by enoyl-CoA hydratase: EK0264_06175, EK0264_16685, EK0264_11445.
15. (S)-Hydroxydecanoyl-CoA <=> 3-Oxodecanoyl-CoA. (S)-Hydroxydecanoyl-CoA + NAD+ <=> 3-Oxodecanoyl-CoA + NADH + H+ (R04743, EC 1.1.1.35). Catalysed by 3-hydroxyacyl-CoA dehydrogenase: EK0264_06305.
16. 3-Oxodecanoyl-CoA <=> Octanoyl-CoA + Acetyl-CoA. Octanoyl-CoA + Acetyl-CoA <=> CoA + 3-Oxodecanoyl-CoA (R03778, EC 2.3.1.16). Catalysed by acetyl-CoA acyltransferase: EK0264_09255, EK0264_17950.
17. Octanoyl-CoA => trans-Oct-2-enoyl-CoA. Octanoyl-CoA + FAD <=> trans-Oct-2-enoyl-CoA + FADH2 (R03777, EC 1.3.3.6, 1.3.8.7, 1.3.8.8). Catalysed by acyl-CoA oxidase: EK0264_18075; acyl-CoA dehydrogenase: EK0264_10020, EK0264_10775, EK0264_13535, EK0264_07465, EK0264_04335, EK0264_06215, EK0264_13220, EK0264_10265, EK0264_06090, EK0264_13960; long-chain-acyl-CoA dehydrogenase: EK0264_10310.
18. trans-Oct-2-enoyl-CoA <=> (S)-3-Hydroxyoctanoyl-CoA. (S)-3-Hydroxyoctanoyl-CoA <=> trans-Oct-2-enoyl-CoA + H2O (R04746, EC 4.2.1.17). Catalysed by enoyl-CoA hydratase: EK0264_06175, EK0264_16685, EK0264_11445.
19. (S)-3-Hydroxyoctanoyl-CoA <=> 3-Oxooctanoyl-CoA. (S)-3-Hydroxyoctanoyl-CoA + NAD+ <=> 3-Oxooctanoyl-CoA + NADH + H+ (R04745, EC 1.1.1.35). Catalysed by 3-hydroxyacyl-CoA dehydrogenase: EK0264_06305.
20. 3-Oxooctanoyl-CoA <=> Hexanoyl-CoA + Acetyl-CoA. Hexanoyl-CoA + Acetyl-CoA <=> CoA + 3-Oxooctanoyl-CoA (R04747, EC 2.3.1.16). Catalysed by acetyl-CoA acyltransferase: EK0264_09255, EK0264_17950.
21. Hexanoyl-CoA => trans-Hex-2-enoyl-CoA. Hexanoyl-CoA + FAD <=> trans-Hex-2-enoyl-CoA + FADH2 (R04751, EC 1.3.3.6, 1.3.8.7, 1.3.8.8). Catalysed by acyl-CoA oxidase: EK0264_18075; acyl-CoA dehydrogenase: EK0264_10020, EK0264_10775, EK0264_13535, EK0264_07465, EK0264_04335, EK0264_06215, EK0264_13220, EK0264_10265, EK0264_06090, EK0264_13960; long-chain-acyl-CoA dehydrogenase: EK0264_10310.
22. trans-Hex-2-enoyl-CoA <=> (S)-Hydroxyhexanoyl-CoA. (S)-Hydroxyhexanoyl-CoA <=> trans-Hex-2-enoyl-CoA + H2O (R04749, EC 4.2.1.17). Catalysed by enoyl-CoA hydratase: EK0264_06175, EK0264_16685, EK0264_11445.
23. (S)-Hydroxyhexanoyl-CoA <=> 3-Oxohexanoyl-CoA. (S)-Hydroxyhexanoyl-CoA + NAD+ <=> 3-Oxohexanoyl-CoA + NADH + H+ (R04748, EC 1.1.1.35). Catalysed by 3-hydroxyacyl-CoA dehydrogenase: EK0264_06305.
24. 3-Oxohexanoyl-CoA <=> Butanoyl-CoA + Acetyl-CoA. Acetyl-CoA + Butanoyl-CoA <=> CoA + 3-Oxohexanoyl-CoA (R01177, EC 2.3.1.16, 2.3.1.9). Catalysed by acetyl-CoA C-acetyltransferase: EK0264_07670, EK0264_16525, EK0264_00885, EK0264_10340, EK0264_14050, EK0264_19130, EK0264_02170; acetyl-CoA acyltransferase: EK0264_09255, EK0264_17950.
25. Butanoyl-CoA => Crotonoyl-CoA. Butanoyl-CoA + FAD <=> FADH2 + Crotonoyl-CoA (R01175, EC 1.3.3.6, 1.3.8.7). Catalysed by acyl-CoA oxidase: EK0264_18075; acyl-CoA dehydrogenase: EK0264_10020, EK0264_10775, EK0264_13535, EK0264_07465, EK0264_04335, EK0264_06215, EK0264_13220, EK0264_10265, EK0264_06090, EK0264_13960.
26. Crotonoyl-CoA <=> (S)-3-Hydroxybutanoyl-CoA. (S)-3-Hydroxybutanoyl-CoA <=> Crotonoyl-CoA + H2O (R03026, EC 4.2.1.17). Catalysed by enoyl-CoA hydratase: EK0264_06175, EK0264_16685, EK0264_11445.
27. (S)-3-Hydroxybutanoyl-CoA <=> Acetoacetyl-CoA. (S)-3-Hydroxybutanoyl-CoA + NAD+ <=> Acetoacetyl-CoA + NADH + H+ (R01975, EC 1.1.1.35). Catalysed by 3-hydroxyacyl-CoA dehydrogenase: EK0264_06305.
28. Acetoacetyl-CoA <=> Acetyl-CoA. 2 Acetyl-CoA <=> CoA + Acetoacetyl-CoA (R00238, EC 2.3.1.16, 2.3.1.9). Catalysed by acetyl-CoA C-acetyltransferase: EK0264_07670, EK0264_16525, EK0264_00885, EK0264_10340, EK0264_14050, EK0264_19130, EK0264_02170; acetyl-CoA acyltransferase: EK0264_09255, EK0264_17950.

[Further reactions]
  Hexadecanoic acid <=> Palmitoyl-CoA. ATP + Hexadecanoic acid + CoA <=> AMP + Palmitoyl-CoA + Diphosphate (R01280, EC 6.2.1.3). Catalysed by long-chain-fatty-acid---CoA ligase: EK0264_09975, EK0264_18590, EK0264_00250, EK0264_07480, EK0264_16005, EK0264_18115, EK0264_11920, EK0264_02485, EK0264_02035.
  Glutaryl-CoA => Crotonoyl-CoA. Glutaryl-CoA + FAD <=> FADH2 + Crotonoyl-CoA + CO2 (R02487, EC 1.3.8.6). Catalysed by glutaryl-CoA dehydrogenase: EK0264_02475, EK0264_11175.
  Aldehyde <=> Fatty acid. Aldehyde + NAD+ + H2O <=> Fatty acid + NADH + H+ (R00631, EC 1.2.1.3). Catalysed by aldehyde dehydrogenase (NAD+): EK0264_04455.
  Fatty acid => alpha-Hydroxy fatty acid. [Reduced NADPH---hemoprotein reductase] + Fatty acid + Oxygen <=> alpha-Hydroxy fatty acid + [Oxidized NADPH---hemoprotein reductase] + H2O (R04121, EC 1.14.14.1). Catalysed by cytochrome P450 / NADPH-cytochrome P450 reductase: EK0264_12835.
  Oxidized rubredoxin => Reduced rubredoxin. 2 Reduced rubredoxin + NAD+ + H+ <=> 2 Oxidized rubredoxin + NADH (R02000, EC 1.18.1.3). Catalysed by 3-phenylpropionate/trans-cinnamate dioxygenase ferredoxin reductase component: EK0264_17840, EK0264_06555, EK0264_02640.

The pathway described above: Fatty acid degradation - Epidermidibacterium keratini
KEGG pathway eke00071
Class: Metabolism > Lipid metabolism

[Modules complete in this genome]
  beta-Oxidation, acyl-CoA synthesis (M00086)
  beta-Oxidation (M00087)
